A KEGG organism pathway
Organism: Aeromonas dhakensis (Prokaryotes > Bacteria > other Gammaproteobacteria > Aeromonas)
The steps and any description are KEGG's general ones. This genome's genes are matched to them by orthology.

## Reaction sequence 1
1. 5-Phospho-alpha-D-ribose 1-diphosphate + L-Glutamine => 5-Phosphoribosylamine. 5-Phosphoribosylamine + Diphosphate + L-Glutamate <=> L-Glutamine + 5-Phospho-alpha-D-ribose 1-diphosphate + H2O (R01072, EC 2.4.2.14). Catalysed by amidophosphoribosyltransferase: CK627_16660.
2. 5-Phosphoribosylamine => 5'-Phosphoribosylglycinamide. ATP + 5-Phosphoribosylamine + Glycine <=> ADP + Orthophosphate + 5'-Phosphoribosylglycinamide (R04144, EC 6.3.4.13). Catalysed by phosphoribosylamine---glycine ligase: CK627_08190.
3. 5'-Phosphoribosylglycinamide => 5'-Phosphoribosyl-N-formylglycinamide. 10-Formyltetrahydrofolate + 5'-Phosphoribosylglycinamide <=> Tetrahydrofolate + 5'-Phosphoribosyl-N-formylglycinamide (R04325, EC 2.1.2.2). Catalysed by phosphoribosylglycinamide formyltransferase 1: CK627_11690. Alternatively: Formate + ATP + 5'-Phosphoribosylglycinamide <=> ADP + Orthophosphate + 5'-Phosphoribosyl-N-formylglycinamide (R06974, EC 6.3.1.21). Catalysed by phosphoribosylglycinamide formyltransferase 2: CK627_14375.
4. 5'-Phosphoribosyl-N-formylglycinamide => 2-(Formamido)-N1-(5'-phosphoribosyl)acetamidine. ATP + 5'-Phosphoribosyl-N-formylglycinamide + L-Glutamine + H2O <=> ADP + Orthophosphate + 2-(Formamido)-N1-(5'-phosphoribosyl)acetamidine + L-Glutamate (R04463, EC 6.3.5.3). Catalysed by phosphoribosylformylglycinamidine synthase: CK627_17185.
5. 2-(Formamido)-N1-(5'-phosphoribosyl)acetamidine => Aminoimidazole ribotide. ATP + 2-(Formamido)-N1-(5'-phosphoribosyl)acetamidine <=> ADP + Orthophosphate + Aminoimidazole ribotide (R04208, EC 6.3.3.1). Catalysed by phosphoribosylformylglycinamidine cyclo-ligase: CK627_11695.
6. Aminoimidazole ribotide => 5-Carboxyamino-1-(5-phospho-D-ribosyl)imidazole. ATP + Aminoimidazole ribotide + HCO3- <=> ADP + Orthophosphate + 5-Carboxyamino-1-(5-phospho-D-ribosyl)imidazole (R07404, EC 6.3.4.18). Catalysed by 5-(carboxyamino)imidazole ribonucleotide synthase: CK627_03600.
7. 5-Carboxyamino-1-(5-phospho-D-ribosyl)imidazole <=> 1-(5-Phospho-D-ribosyl)-5-amino-4-imidazolecarboxylate (R07405, EC 5.4.99.18). Catalysed by 5-(carboxyamino)imidazole ribonucleotide mutase: purE (CK627_03595), purE (CK627_05095).
8. 1-(5-Phospho-D-ribosyl)-5-amino-4-imidazolecarboxylate <=> 1-(5'-Phosphoribosyl)-5-amino-4-(N-succinocarboxamide)-imidazole. ATP + 1-(5-Phospho-D-ribosyl)-5-amino-4-imidazolecarboxylate + L-Aspartate <=> ADP + Orthophosphate + 1-(5'-Phosphoribosyl)-5-amino-4-(N-succinocarboxamide)-imidazole (R04591, EC 6.3.2.6). Catalysed by phosphoribosylaminoimidazole-succinocarboxamide synthase: CK627_21725.
9. 1-(5'-Phosphoribosyl)-5-amino-4-(N-succinocarboxamide)-imidazole <=> 1-(5'-Phosphoribosyl)-5-amino-4-imidazolecarboxamide. 1-(5'-Phosphoribosyl)-5-amino-4-(N-succinocarboxamide)-imidazole <=> Fumarate + 1-(5'-Phosphoribosyl)-5-amino-4-imidazolecarboxamide (R04559, EC 4.3.2.2). Catalysed by adenylosuccinate lyase: CK627_19090.
10. 1-(5'-Phosphoribosyl)-5-amino-4-imidazolecarboxamide => 1-(5'-Phosphoribosyl)-5-formamido-4-imidazolecarboxamide. 10-Formyltetrahydrofolate + 1-(5'-Phosphoribosyl)-5-amino-4-imidazolecarboxamide <=> Tetrahydrofolate + 1-(5'-Phosphoribosyl)-5-formamido-4-imidazolecarboxamide (R04560, EC 2.1.2.3). Catalysed by phosphoribosylaminoimidazolecarboxamide formyltransferase / IMP cyclohydrolase: purH (CK627_08195).
11. 1-(5'-Phosphoribosyl)-5-formamido-4-imidazolecarboxamide <=> IMP. IMP + H2O <=> 1-(5'-Phosphoribosyl)-5-formamido-4-imidazolecarboxamide (R01127, EC 3.5.4.10). Catalysed by phosphoribosylaminoimidazolecarboxamide formyltransferase / IMP cyclohydrolase: purH.

## Reaction sequence 2 (genes listed for only part of it)
1. AMP => IMP. Reaction R00181. No gene is listed for this step.
2. IMP => Inosine. IMP + H2O <=> Inosine + Orthophosphate (R01126, EC 3.1.3.5, 3.1.3.-). Catalysed by 5'-nucleotidase: CK627_09990, CK627_16470; 5'-nucleotidase: CK627_12560; 5'/3'-nucleotidase: CK627_08065; 5'-nucleotidase / UDP-sugar diphosphatase: CK627_21190; GMP/IMP 5'-nucleotidase: CK627_06710.
3. From the substrate of step 1: AMP => Adenosine. AMP + H2O <=> Adenosine + Orthophosphate (R00183, EC 3.1.3.5). Catalysed by 5'-nucleotidase: CK627_09990, CK627_16470; 5'-nucleotidase: CK627_12560; 5'/3'-nucleotidase: CK627_08065; 5'-nucleotidase / UDP-sugar diphosphatase: CK627_21190.
4. Adenosine => Inosine. Adenosine + H2O <=> Inosine + Ammonia (R01560, EC 3.5.4.4). Catalysed by adenosine deaminase: CK627_05150; purine-nucleoside/S-methyl-5'-thioadenosine phosphorylase / adenosine deaminase: CK627_02605.
5. Inosine <=> Hypoxanthine. Inosine + Orthophosphate <=> Hypoxanthine + alpha-D-Ribose 1-phosphate (R01863, EC 2.4.2.1). Catalysed by purine-nucleoside phosphorylase: deoD (CK627_00425), deoD (CK627_10730); purine-nucleoside/S-methyl-5'-thioadenosine phosphorylase / adenosine deaminase: CK627_02605; purine/pyrimidine-nucleoside phosphorylase: CK627_14475.
6. Hypoxanthine => Xanthine. Hypoxanthine + NAD+ + H2O <=> Xanthine + NADH + H+ (R01768, EC 1.17.1.4). Catalysed by xanthine dehydrogenase molybdenum-binding subunit: CK627_14665; xanthine dehydrogenase FAD-binding subunit: CK627_14670; xanthine dehydrogenase iron-sulfur-binding subunit: CK627_14675.
7. Xanthine => Urate. Xanthine + NAD+ + H2O <=> Urate + NADH + H+ (R02103, EC 1.17.1.4). Catalysed by xanthine dehydrogenase molybdenum-binding subunit: CK627_14665; xanthine dehydrogenase FAD-binding subunit: CK627_14670; xanthine dehydrogenase iron-sulfur-binding subunit: CK627_14675.

## Reaction sequence 3
1. IMP => Xanthosine 5'-phosphate. IMP + NAD+ + H2O <=> Xanthosine 5'-phosphate + NADH + H+ (R01130, EC 1.1.1.205). Catalysed by IMP dehydrogenase: CK627_13770.
2. Xanthosine 5'-phosphate => GMP. ATP + Xanthosine 5'-phosphate + Ammonia <=> AMP + Diphosphate + GMP (R01230, EC 6.3.5.2). Catalysed by GMP synthase (glutamine-hydrolysing): CK627_13775. Alternatively: ATP + Xanthosine 5'-phosphate + L-Glutamine + H2O <=> AMP + Diphosphate + GMP + L-Glutamate (R01231, EC 6.3.5.2). Catalysed by GMP synthase (glutamine-hydrolysing): CK627_13775.
3. GMP <=> GDP. ATP + GMP <=> ADP + GDP (R00332, EC 2.7.4.8). Catalysed by guanylate kinase: CK627_03705.
4. GDP <=> GTP. ATP + GDP <=> ADP + GTP (R00330, EC 2.7.4.6). Catalysed by nucleoside-diphosphate kinase: CK627_17245.

## Reaction sequence 4
1. IMP => N6-(1,2-Dicarboxyethyl)-AMP. GTP + IMP + L-Aspartate <=> GDP + Orthophosphate + N6-(1,2-Dicarboxyethyl)-AMP (R01135, EC 6.3.4.4). Catalysed by adenylosuccinate synthase: CK627_10195.
2. N6-(1,2-Dicarboxyethyl)-AMP => AMP. N6-(1,2-Dicarboxyethyl)-AMP <=> Fumarate + AMP (R01083, EC 4.3.2.2). Catalysed by adenylosuccinate lyase: CK627_19090.
3. AMP <=> ADP. ATP + AMP <=> 2 ADP (R00127, EC 2.7.4.3). Catalysed by adenylate kinase: CK627_13565.
4. ADP <=> ATP. ATP + NDP <=> ADP + Nucleoside triphosphate (R00331, EC 2.7.4.6). Catalysed by nucleoside-diphosphate kinase: CK627_17245.

## Reaction sequence 5
1. ADP => dADP. dADP + Thioredoxin disulfide + H2O <=> Thioredoxin + ADP (R02017, EC 1.17.4.1). Catalysed by ribonucleoside-diphosphate reductase alpha chain: CK627_15540, CK627_21855; ribonucleoside-diphosphate reductase beta chain: CK627_15545.
2. dADP <=> dATP. ATP + dADP <=> ADP + dATP (R01137, EC 2.7.4.6). Catalysed by nucleoside-diphosphate kinase: CK627_17245.
3. New starting compound: GDP => dGDP. dGDP + Thioredoxin disulfide + H2O <=> GDP + Thioredoxin (R02019, EC 1.17.4.1). Catalysed by ribonucleoside-diphosphate reductase alpha chain: CK627_15540, CK627_21855; ribonucleoside-diphosphate reductase beta chain: CK627_15545.
4. dGDP <=> dGTP. ATP + dGDP <=> ADP + dGTP (R01857, EC 2.7.4.6). Catalysed by nucleoside-diphosphate kinase: CK627_17245.
5. New starting compound: CDP => dCDP. dCDP + Thioredoxin disulfide + H2O <=> Thioredoxin + CDP (R02024, EC 1.17.4.1). Catalysed by ribonucleoside-diphosphate reductase alpha chain: CK627_15540, CK627_21855; ribonucleoside-diphosphate reductase beta chain: CK627_15545.
6. dCDP => dCTP. ATP + dCDP <=> ADP + dCTP (R02326, EC 2.7.4.6). Catalysed by nucleoside-diphosphate kinase: CK627_17245.
7. New starting compound: UDP => dUDP. dUDP + Thioredoxin disulfide + H2O <=> Thioredoxin + UDP (R02018, EC 1.17.4.1). Catalysed by ribonucleoside-diphosphate reductase alpha chain: CK627_15540, CK627_21855; ribonucleoside-diphosphate reductase beta chain: CK627_15545.
8. dUDP => dUTP. ATP + dUDP <=> ADP + dUTP (R02331, EC 2.7.4.6). Catalysed by nucleoside-diphosphate kinase: CK627_17245.

## Reaction sequence 6
1. GMP => Guanosine. GMP + H2O <=> Guanosine + Orthophosphate (R01227, EC 3.1.3.5, 3.1.3.-). Catalysed by 5'-nucleotidase: CK627_09990, CK627_16470; 5'-nucleotidase: CK627_12560; 5'/3'-nucleotidase: CK627_08065; 5'-nucleotidase / UDP-sugar diphosphatase: CK627_21190; GMP/IMP 5'-nucleotidase: CK627_06710.
2. Guanosine <=> Guanine. Guanosine + Orthophosphate <=> Guanine + alpha-D-Ribose 1-phosphate (R02147, EC 2.4.2.1). Catalysed by purine-nucleoside phosphorylase: deoD; purine-nucleoside/S-methyl-5'-thioadenosine phosphorylase / adenosine deaminase: CK627_02605; purine/pyrimidine-nucleoside phosphorylase: CK627_14475.
3. Guanine => Xanthine. Guanine + H2O <=> Xanthine + Ammonia (R01676, EC 3.5.4.3). Catalysed by guanine deaminase: guaD (CK627_14655), CK627_17910.
4. Xanthine => Urate. Reaction R02103 (CK627_14665, CK627_14670, CK627_14675), as in step 7 of reaction sequence 2.

## Further reactions
  D-Ribose 5-phosphate => 5-Phospho-alpha-D-ribose 1-diphosphate. ATP + D-Ribose 5-phosphate <=> AMP + 5-Phospho-alpha-D-ribose 1-diphosphate (R01049, EC 2.7.6.1). Catalysed by ribose-phosphate pyrophosphokinase: CK627_09995.
  1-(5'-Phosphoribosyl)-5-amino-4-imidazolecarboxamide <=> 5-Amino-4-imidazolecarboxyamide. 1-(5'-Phosphoribosyl)-5-amino-4-imidazolecarboxamide + Diphosphate <=> 5-Amino-4-imidazolecarboxyamide + 5-Phospho-alpha-D-ribose 1-diphosphate (R04378, EC 2.4.2.7). Catalysed by adenine phosphoribosyltransferase: CK627_14825.
  AMP => Adenine. AMP + H2O <=> Adenine + D-Ribose 5-phosphate (R00182, EC 3.2.2.4). Catalysed by pyrimidine/purine-5'-nucleotide nucleosidase: CK627_20370.
  Adenine => Hypoxanthine. Adenine + H2O <=> Hypoxanthine + Ammonia (R01244, EC 3.5.4.2). Catalysed by adenine deaminase: CK627_12565.
  Hypoxanthine => IMP. IMP + Diphosphate <=> Hypoxanthine + 5-Phospho-alpha-D-ribose 1-diphosphate (R01132, EC 2.4.2.8). Catalysed by hypoxanthine phosphoribosyltransferase: hpt (CK627_22175).
  Adenine <=> Deoxyadenosine. Deoxyadenosine + Orthophosphate <=> Adenine + 2-Deoxy-D-ribose 1-phosphate (R02557, EC 2.4.2.1). Catalysed by purine-nucleoside phosphorylase: deoD.
  dAMP <=> dADP. ATP + dAMP <=> ADP + dADP (R01547, EC 2.7.4.3). Catalysed by adenylate kinase: CK627_13565.
  dAMP <=> Deoxyadenosine. dAMP + H2O <=> Deoxyadenosine + Orthophosphate (R02088, EC 3.1.3.5, 3.1.3.89). Catalysed by 5'-nucleotidase: CK627_09990, CK627_16470; 5'-nucleotidase: CK627_12560; 5'/3'-nucleotidase: CK627_08065; 5'-deoxynucleotidase: CK627_13905; 5'-nucleotidase / UDP-sugar diphosphatase: CK627_21190.
  Deoxyadenosine => Deoxyinosine. Deoxyadenosine + H2O <=> Deoxyinosine + Ammonia (R02556, EC 3.5.4.4). Catalysed by adenosine deaminase: CK627_05150.
  Deoxyinosine <=> Hypoxanthine. Deoxyinosine + Orthophosphate <=> Hypoxanthine + 2-Deoxy-D-ribose 1-phosphate (R02748, EC 2.4.2.1). Catalysed by purine-nucleoside phosphorylase: deoD.
  AMP <=> Adenine. AMP + Diphosphate <=> Adenine + 5-Phospho-alpha-D-ribose 1-diphosphate (R00190, EC 2.4.2.7). Catalysed by adenine phosphoribosyltransferase: CK627_14825.
  Inosine <=> IMP. ATP + Inosine <=> ADP + IMP (R01131, EC 2.7.1.73). Catalysed by inosine kinase: CK627_13580.
  Adenosine <=> Adenine. Adenosine + Orthophosphate <=> Adenine + alpha-D-Ribose 1-phosphate (R01561, EC 2.4.2.1). Catalysed by purine-nucleoside phosphorylase: deoD; purine-nucleoside/S-methyl-5'-thioadenosine phosphorylase / adenosine deaminase: CK627_02605; purine/pyrimidine-nucleoside phosphorylase: CK627_14475.
  Xanthine => Xanthosine 5'-phosphate. Xanthosine 5'-phosphate + Diphosphate <=> Xanthine + 5-Phospho-alpha-D-ribose 1-diphosphate (R02142, EC 2.4.2.22, 2.4.2.8). Catalysed by hypoxanthine phosphoribosyltransferase: hpt; xanthine phosphoribosyltransferase: CK627_08640.
  Xanthosine 5'-phosphate => Xanthosine. Xanthosine 5'-phosphate + H2O <=> Xanthosine + Orthophosphate (R02719, EC 3.1.3.5). Catalysed by 5'-nucleotidase: CK627_09990, CK627_16470; 5'-nucleotidase: CK627_12560; 5'/3'-nucleotidase: CK627_08065; 5'-nucleotidase / UDP-sugar diphosphatase: CK627_21190.
  Xanthosine <=> Xanthine. Xanthosine + Orthophosphate <=> Xanthine + alpha-D-Ribose 1-phosphate (R02297, EC 2.4.2.1). Catalysed by purine-nucleoside phosphorylase: deoD; purine/pyrimidine-nucleoside phosphorylase: CK627_14475.
  Carbamoyl phosphate => HCO3- + Ammonia. ATP + Ammonia + HCO3- <=> ADP + Carbamoyl phosphate + H2O (R00150, EC 2.7.2.2). Catalysed by carbamate kinase: arcC (CK627_02715), arcC (CK627_14605).
  P1,P4-Bis(5'-adenosyl)tetraphosphate => ADP. P1,P4-Bis(5'-adenosyl)tetraphosphate + H2O <=> 2 ADP (R00125, EC 3.6.1.41). Catalysed by bis(5'-nucleosyl)-tetraphosphatase (symmetrical): CK627_21515.
  ATP => AMP. ATP + H2O <=> AMP + Diphosphate (R00087, EC 3.6.1.9). Catalysed by nucleoside triphosphate diphosphatase: CK627_08030.
  ATP => 3',5'-Cyclic AMP. ATP <=> 3',5'-Cyclic AMP + Diphosphate (R00089, EC 4.6.1.1). Catalysed by adenylate cyclase, class 1: CK627_06155; adenylate cyclase, class 2: CK627_15925.
  3',5'-Cyclic AMP => AMP. 3',5'-Cyclic AMP + H2O <=> AMP (R00191, EC 3.1.4.53). Catalysed by 3',5'-cyclic-AMP phosphodiesterase: CK627_01050.
  ATP => dATP. ATP + Formate <=> dATP + CO2 + H2O (R11634, EC 1.1.98.6). Catalysed by ribonucleoside-triphosphate reductase (formate): CK627_20010.
  GMP => IMP. IMP + Ammonia + NADP+ <=> GMP + NADPH + H+ (R01134, EC 1.7.1.7). Catalysed by GMP reductase: CK627_09600.
  GMP <=> Guanosine. ATP + Guanosine <=> ADP + GMP (R01228, EC 2.7.1.73). Catalysed by inosine kinase: CK627_13580.
  Guanine => GMP. GMP + Diphosphate <=> Guanine + 5-Phospho-alpha-D-ribose 1-diphosphate (R01229, EC 2.4.2.22, 2.4.2.8). Catalysed by hypoxanthine phosphoribosyltransferase: hpt; xanthine phosphoribosyltransferase: CK627_08640.
  dGTP => dGMP. dGTP + H2O <=> dGMP + Diphosphate (R01855, EC 3.6.1.-). Catalysed by XTP/dITP diphosphohydrolase: rdgB (CK627_08220).
  dGMP <=> Deoxyguanosine. dGMP + H2O <=> Deoxyguanosine + Orthophosphate (R01968, EC 3.1.3.5, 3.1.3.89). Catalysed by 5'-nucleotidase: CK627_09990, CK627_16470; 5'-nucleotidase: CK627_12560; 5'/3'-nucleotidase: CK627_08065; 5'-deoxynucleotidase: CK627_13905; 5'-nucleotidase / UDP-sugar diphosphatase: CK627_21190.
  dGMP <=> dGDP. ATP + dGMP <=> ADP + dGDP (R02090, EC 2.7.4.8). Catalysed by guanylate kinase: CK627_03705.
  N6-Succino-2-amino-2'-deoxyadenylate => dZMP. N6-Succino-2-amino-2'-deoxyadenylate <=> dZMP + Fumarate (R12851, EC 4.3.2.2). Catalysed by adenylosuccinate lyase: CK627_19090.
  dZMP => dZDP. dZMP + ATP <=> dZDP + ADP (R12852, EC 2.7.4.8). Catalysed by guanylate kinase: CK627_03705.
  dZDP => dZTP. dZDP + ATP <=> dZTP + ADP (R12853, EC 2.7.4.6). Catalysed by nucleoside-diphosphate kinase: CK627_17245.
  Deoxyguanosine <=> Guanine. Deoxyguanosine + Orthophosphate <=> Guanine + 2-Deoxy-D-ribose 1-phosphate (R01969, EC 2.4.2.1). Catalysed by purine-nucleoside phosphorylase: deoD.
  dGTP => Deoxyguanosine. dGTP + H2O <=> Deoxyguanosine + Triphosphate (R01856, EC 3.1.5.1). Catalysed by dGTPase: CK627_21685.
  GTP => GMP. GTP + H2O <=> GMP + Diphosphate (R00426, EC 3.6.1.9). Catalysed by nucleoside triphosphate diphosphatase: CK627_08030.
  GTP => Guanosine 3'-diphosphate 5'-triphosphate. ATP + GTP <=> AMP + Guanosine 3'-diphosphate 5'-triphosphate (R00429, EC 2.7.6.5). Catalysed by GTP pyrophosphokinase: CK627_08025; GTP diphosphokinase / guanosine-3',5'-bis(diphosphate) 3'-diphosphatase: CK627_03715.
  Guanosine 3'-diphosphate 5'-triphosphate <=> Guanosine 3',5'-bis(diphosphate). Guanosine 3'-diphosphate 5'-triphosphate + H2O <=> Guanosine 3',5'-bis(diphosphate) + Orthophosphate (R03409, EC 3.6.1.11, 3.6.1.40). Catalysed by exopolyphosphatase / guanosine-5'-triphosphate,3'-diphosphate pyrophosphatase: CK627_04225, ppx (CK627_11650).
  Guanosine 3',5'-bis(diphosphate) <=> GDP. Guanosine 3',5'-bis(diphosphate) + H2O <=> GDP + Diphosphate (R00336, EC 3.1.7.2). Catalysed by GTP diphosphokinase / guanosine-3',5'-bis(diphosphate) 3'-diphosphatase: CK627_03715.
  GTP => 3',5'-Cyclic GMP. GTP <=> 3',5'-Cyclic GMP + Diphosphate (R00434, EC 4.6.1.1). Catalysed by adenylate cyclase, class 1: CK627_06155; adenylate cyclase, class 2: CK627_15925.
  GTP => dGTP. GTP + Formate <=> dGTP + CO2 + H2O (R11633, EC 1.1.98.6). Catalysed by ribonucleoside-triphosphate reductase (formate): CK627_20010.
  IDP <=> ITP. ATP + IDP <=> ADP + ITP (R00722, EC 2.7.4.6). Catalysed by nucleoside-diphosphate kinase: CK627_17245.
  ITP => IMP. ITP + H2O <=> IMP + Diphosphate (R00720, EC 3.6.1.66). Catalysed by XTP/dITP diphosphohydrolase: rdgB; nucleoside triphosphate diphosphatase: CK627_08030.
  ADP-ribose => D-Ribose 5-phosphate. ADP-ribose + H2O <=> AMP + D-Ribose 5-phosphate (R01054, EC 3.6.1.13, 3.6.1.-). Catalysed by ADP-ribose diphosphatase: CK627_01060; ADP compounds hydrolase: CK627_06715.
  alpha-D-Ribose 1-phosphate <=> D-Ribose 5-phosphate (R01057, EC 5.4.2.2, 5.4.2.7). Catalysed by phosphoglucomutase: CK627_18395; phosphopentomutase: CK627_00430.
  XTP => Xanthosine 5'-phosphate. XTP + H2O <=> Xanthosine 5'-phosphate + Diphosphate (R02720, EC 3.6.1.66). Catalysed by XTP/dITP diphosphohydrolase: rdgB.
  dIDP <=> dITP. ATP + dIDP <=> ADP + dITP (R03530, EC 2.7.4.6). Catalysed by nucleoside-diphosphate kinase: CK627_17245.
  dITP => 2'-Deoxyinosine 5'-phosphate. dITP + H2O <=> 2'-Deoxyinosine 5'-phosphate + Diphosphate (R03531, EC 3.6.1.66). Catalysed by XTP/dITP diphosphohydrolase: rdgB.
  2',3'-Cyclic AMP => 3'-AMP. 2',3'-Cyclic AMP + H2O <=> 3'-AMP (R03537, EC 3.1.4.16). Catalysed by 2',3'-cyclic-nucleotide 2'-phosphodiesterase / 3'-nucleotidase: CK627_06585.
  3'-AMP => Adenosine. 3'-AMP + H2O <=> Adenosine + Orthophosphate (R01562, EC 3.1.3.6). Catalysed by 2',3'-cyclic-nucleotide 2'-phosphodiesterase / 3'-nucleotidase: CK627_06585; 5'/3'-nucleotidase: CK627_08065.
  2',3'-Cyclic GMP => Guanosine 3'-phosphate. 2',3'-Cyclic GMP + H2O <=> Guanosine 3'-phosphate (R05135, EC 3.1.4.16). Catalysed by 2',3'-cyclic-nucleotide 2'-phosphodiesterase / 3'-nucleotidase: CK627_06585.
  Guanosine 3'-phosphate => Guanosine. Guanosine 3'-phosphate + H2O <=> Guanosine + Orthophosphate (R02148, EC 3.1.3.6). Catalysed by 2',3'-cyclic-nucleotide 2'-phosphodiesterase / 3'-nucleotidase: CK627_06585; 5'/3'-nucleotidase: CK627_08065.
  Sulfate => Adenylyl sulfate. ATP + Sulfate <=> Diphosphate + Adenylyl sulfate (R00529, EC 2.7.7.4). Catalysed by sulfate adenylyltransferase subunit 1: CK627_22275; sulfate adenylyltransferase subunit 2: CK627_22280.
  Adenylyl sulfate => 3'-Phosphoadenylyl sulfate. ATP + Adenylyl sulfate <=> ADP + 3'-Phosphoadenylyl sulfate (R00509, EC 2.7.1.25). Catalysed by adenylylsulfate kinase: cysC (CK627_22265).

This pathway is Purine metabolism - Aeromonas dhakensis.
KEGG pathway adh00230
Class: Metabolism > Nucleotide metabolism

## Modules complete in this genome
  De novo purine biosynthesis, PRPP + glutamine => IMP (M00048)
  Adenine ribonucleotide biosynthesis, IMP => ADP,ATP (M00049)
  Guanine ribonucleotide biosynthesis, IMP => GDP,GTP (M00050)
  Deoxyribonucleotide biosynthesis, ADP/GDP/CDP/UDP => dATP/dGTP/dCTP/dUTP (M00053)
  PRPP biosynthesis, ribose-5P => PRPP (M00005)
  Guanine ribonucleotide degradation, GMP => Urate (M00959)
  Adenine ribonucleotide degradation, AMP => Urate (M00958)
